Organism: Homo sapiens

Predicted complexes listed under this subunit:
1. [this subunit], SCYL1 [hu.MAP2]
2. CASTOR2, [this subunit], SESN2, WDR24, MIOS [hu.MAP3]
3. CASTOR2, [this subunit], SESN2, CASTOR1, WDR24, MIOS [hu.MAP3]
4. ABLIM3, [this subunit], GNPDA1, GNPDA2, ACCS, AMDHD2 [hu.MAP3]
5. ABLIM3, [this subunit], GNPDA1, GNPDA2, ACCS, ZNF426, AMDHD2 [hu.MAP3]

Subunit: SEC31A